Riboflavin biosynthesis in Microvirgula aerodenitrificans

Class: Cofactor biosynthesis. Proteins placed by automatic annotation (unreviewed entries).

Sub-pathway: 2-hydroxy-3-oxobutyl phosphate from D-ribulose 5-phosphate
Step 1 of 1: 3,4-dihydroxy-2-butanone-4-phosphate synthase (EC 4.1.99.12). Genes: ribB (DAI18_06715, A0A2S0P8V7), ribB (DAI18_01050, A0A2U3TH97)
  D-ribulose 5-phosphate = (2S)-2-hydroxy-3-oxobutyl phosphate + formate + H(+) [RHEA:18457]

Sub-pathway: 5-amino-6-(D-ribitylamino)uracil from GTP
Step 1 of 4: GTP cyclohydrolase II (EC 3.5.4.25). Genes: ribA (DAI18_02845, A0A2S0P736)
  GTP + 4 H2O = 2,5-diamino-6-hydroxy-4-(5-phosphoribosylamino)-pyrimidine + formate + 2 phosphate + 3 H(+) [RHEA:23704]
Step 2 of 4: diaminohydroxyphosphoribosylaminopyrimidine deaminase (EC 3.5.4.26); 5-amino-6-(5-phosphoribosylamino)uracil reductase (EC 1.1.1.193). Genes: ribD (DAI18_01970, A0A2U3THP4)
  2,5-diamino-6-hydroxy-4-(5-phosphoribosylamino)-pyrimidine + H2O + H(+) = 5-amino-6-(5-phospho-D-ribosylamino)uracil + NH4(+) [RHEA:21868]
  5-amino-6-(5-phospho-D-ribitylamino)uracil + NADP(+) = 5-amino-6-(5-phospho-D-ribosylamino)uracil + NADPH + H(+) [RHEA:17845]

Sub-pathway: riboflavin from 2-hydroxy-3-oxobutyl phosphate and 5-amino-6-(D-ribitylamino)uracil
Step 1 of 2: 6,7-dimethyl-8-ribityllumazine synthase (EC 2.5.1.78). Genes: ribH (DAI18_01045, A0A2U3TH96)
  (2S)-2-hydroxy-3-oxobutyl phosphate + 5-amino-6-(D-ribitylamino)uracil = 6,7-dimethyl-8-(1-D-ribityl)lumazine + phosphate + 2 H2O + H(+) [RHEA:26152]
